# Dca17969 targets

Organism: Dianthus caryophyllus
Source: PlantRegMap
Method: promoter scan with the factor's binding motif, no further support

Genes with the motif in their promoter (615):
Dca10032, Dca10129, Dca10269, Dca10294, Dca10309, Dca10403, Dca10664, Dca10892, Dca11030, Dca11150, Dca11189, Dca11215, Dca11381, Dca11428, Dca11429, Dca11447, Dca11523, Dca11593, Dca11736, Dca11783, Dca11785, Dca11878, Dca11896, Dca11912, Dca11972,
Dca11987, Dca12014, Dca1202, Dca12023, Dca1208, Dca12128, Dca12418, Dca12740, Dca12873, Dca12938, Dca12939, Dca12956, Dca13040, Dca13041, Dca13063, Dca13089, Dca13124, Dca13199, Dca13278, Dca13293, Dca13333, Dca13355, Dca13447, Dca13473, Dca13524,
Dca13748, Dca13789, Dca13818, Dca1387, Dca1406, Dca14090, Dca14147, Dca14189, Dca14240, Dca14299, Dca14474, Dca14523, Dca14587, Dca14743, Dca14759, Dca14834, Dca1484, Dca14873, Dca14982, Dca15022, Dca15052, Dca15152, Dca15298, Dca15378, Dca15407,
Dca15721, Dca15756, Dca15913, Dca15916, Dca1595, Dca15951, Dca15993, Dca16016, Dca161, Dca16231, Dca1629, Dca16316, Dca16352, Dca16514, Dca1662, Dca16651, Dca16735, Dca16957, Dca17324, Dca1750, Dca17605, Dca17614, Dca17766, Dca17988, Dca18012,
Dca18050, Dca18100, Dca18261, Dca18323, Dca18475, Dca18712, Dca18827, Dca1913, Dca19144, Dca19696, Dca19869, Dca19885, Dca20179, Dca20259, Dca20308, Dca20557, Dca20944, Dca20960, Dca21006, Dca21049, Dca21132, Dca21200, Dca21242, Dca21374, Dca21384,
Dca21563, Dca21595, Dca21596, Dca21710, Dca21761, Dca21765, Dca21802, Dca21803, Dca21822, Dca21871, Dca21944, Dca22082, Dca22231, Dca22232, Dca22280, Dca22336, Dca22562, Dca22811, Dca22902, Dca22987, Dca23119, Dca23201, Dca23260, Dca23473, Dca23480,
Dca23552, Dca23676, Dca23747, Dca23760, Dca23803, Dca23917, Dca2399, Dca24292, Dca24441, Dca24496, Dca24509, Dca24515, Dca24595, Dca24662, Dca24737, Dca24849, Dca24863, Dca24958, Dca25028, Dca25199, Dca25201, Dca25252, Dca25305, Dca25398, Dca25485,
Dca25590, Dca25618, Dca25919, Dca2592, Dca25920, Dca26230, Dca2648, Dca26529, Dca26547, Dca26559, Dca26654, Dca26704, Dca26859, Dca26972, Dca27, Dca27052, Dca27054, Dca27074, Dca27112, Dca27184, Dca27274, Dca27278, Dca27403, Dca2746, Dca27515,
Dca27561, Dca27743, Dca27802, Dca27805, Dca27924, Dca27925, Dca28058, Dca28400, Dca28494, Dca28565, Dca28597, Dca28652, Dca28665, Dca28704, Dca28759, Dca28885, Dca29009, Dca29019, Dca29086, Dca29141, Dca29339, Dca29350, Dca29567, Dca29614, Dca29666,
Dca29754, Dca29777, Dca29783, Dca29952, Dca30006, Dca30046, Dca30152, Dca30207, Dca30208, Dca30475, Dca3060, Dca30727, Dca30894, Dca3106, Dca3111, Dca31119, Dca31205, Dca31340, Dca31542, Dca31677, Dca31751, Dca31761, Dca32053, Dca32173, Dca3246,
Dca32628, Dca32655, Dca32718, Dca32857, Dca32908, Dca33082, Dca33281, Dca33504, Dca33615, Dca33797, Dca33938, Dca33976, Dca34089, Dca34432, Dca34444, Dca34457, Dca34523, Dca34531, Dca3464, Dca34643, Dca34707, Dca34763, Dca348, Dca34828, Dca34904,
Dca34979, Dca34983, Dca34999, Dca35144, Dca35179, Dca35292, Dca35369, Dca35371, Dca35417, Dca35436, Dca35591, Dca35592, Dca35605, Dca35938, Dca35943, Dca36085, Dca3619, Dca36238, Dca36265, Dca36318, Dca36526, Dca36618, Dca36642, Dca36724, Dca36742,
Dca3677, Dca36924, Dca36978, Dca36983, Dca37019, Dca3703, Dca37142, Dca3749, Dca37557, Dca3759, Dca37636, Dca37669, Dca37673, Dca37698, Dca377, Dca3794, Dca37954, Dca37972, Dca38346, Dca38350, Dca38483, Dca38505, Dca38535, Dca38583, Dca38695,
Dca38746, Dca38759, Dca38916, Dca38960, Dca39109, Dca39251, Dca39279, Dca39305, Dca39348, Dca39362, Dca3945, Dca39450, Dca39473, Dca39589, Dca39774, Dca39854, Dca39943, Dca39955, Dca40250, Dca40285, Dca40287, Dca40463, Dca40563, Dca40930, Dca40992,
Dca41079, Dca41403, Dca41443, Dca41614, Dca41743, Dca41779, Dca41896, Dca41982, Dca42177, Dca42321, Dca42326, Dca42431, Dca42540, Dca42544, Dca42640, Dca42715, Dca4277, Dca43123, Dca43124, Dca43401, Dca43490, Dca43495, Dca43496, Dca43538, Dca43585,
Dca43643, Dca43702, Dca4371, Dca43725, Dca43733, Dca43821, Dca43870, Dca43930, Dca44025, Dca44414, Dca44459, Dca44481, Dca44627, Dca4487, Dca45117, Dca45187, Dca45196, Dca45201, Dca45217, Dca45676, Dca45718, Dca45952, Dca46136, Dca46184, Dca46193,
Dca46194, Dca46489, Dca46520, Dca46632, Dca46641, Dca46807, Dca46879, Dca46888, Dca46998, Dca47182, Dca47266, Dca47279, Dca47280, Dca47369, Dca47397, Dca47459, Dca47491, Dca47574, Dca47695, Dca47733, Dca47841, Dca47866, Dca47982, Dca48138, Dca48149,
Dca48364, Dca485, Dca48512, Dca48569, Dca48699, Dca48718, Dca48722, Dca48759, Dca48760, Dca4878, Dca48918, Dca49014, Dca49149, Dca49201, Dca49236, Dca49245, Dca49247, Dca49500, Dca49622, Dca49703, Dca4976, Dca4985, Dca49915, Dca49968, Dca50071,
Dca50430, Dca50472, Dca5053, Dca50578, Dca50695, Dca50725, Dca50726, Dca50748, Dca50803, Dca50906, Dca51003, Dca51151, Dca51162, Dca51271, Dca51428, Dca5160, Dca51662, Dca51667, Dca5174, Dca51957, Dca52107, Dca52116, Dca52173, Dca52234, Dca52316,
Dca52331, Dca5236, Dca53159, Dca53234, Dca5330, Dca53467, Dca53555, Dca53679, Dca53867, Dca54056, Dca54143, Dca54167, Dca54189, Dca54258, Dca54378, Dca54426, Dca54484, Dca54715, Dca54751, Dca54790, Dca55, Dca551, Dca55116, Dca55166, Dca55168,
Dca55242, Dca55322, Dca5542, Dca55424, Dca55428, Dca55533, Dca55678, Dca55765, Dca55936, Dca5628, Dca56529, Dca56631, Dca56721, Dca56747, Dca56872, Dca56940, Dca56967, Dca57005, Dca57055, Dca5709, Dca57243, Dca57271, Dca57287, Dca57335, Dca57368,
Dca57388, Dca57563, Dca5765, Dca57673, Dca57692, Dca57695, Dca58225, Dca58245, Dca58272, Dca584, Dca58408, Dca5864, Dca58657, Dca58715, Dca58779, Dca58851, Dca58979, Dca58980, Dca59176, Dca59285, Dca59370, Dca59415, Dca59539, Dca59572, Dca59582,
Dca59612, Dca59734, Dca59923, Dca59951, Dca60144, Dca60151, Dca60205, Dca6024, Dca60264, Dca60351, Dca61014, Dca61058, Dca61074, Dca61101, Dca61187, Dca61251, Dca61344, Dca61519, Dca61792, Dca61824, Dca61854, Dca61869, Dca61924, Dca61948, Dca61999,
Dca62063, Dca62069, Dca62188, Dca62362, Dca62371, Dca62468, Dca62505, Dca62523, Dca6436, Dca654, Dca6622, Dca6825, Dca6875, Dca6943, Dca7001, Dca7330, Dca7366, Dca7384, Dca7621, Dca7700, Dca7796, Dca7935, Dca8113, Dca8406, Dca8407,
Dca8417, Dca8424, Dca8428, Dca8447, Dca8454, Dca8579, Dca8583, Dca894, Dca9255, Dca9570, Dca9681, Dca9684, Dca9948, Dca9983, Dca9998
